A KEGG organism pathway
Organism: Corynebacterium singulare (Prokaryotes > Bacteria > Actinomycetota > Corynebacterium)
Genes are placed on KEGG's reference pathway by orthology. The organism may not use every step.

Genes:
- ppiA (CSING_00115): peptidyl-prolyl cis-trans isomerase (rotamase) - cyclophilin family [K03767; EC 5.2.1.8]

The pathway described above: Viral life cycle - HIV-1 - Corynebacterium singulare
KEGG pathway csx03250
Class: Genetic Information Processing > Information processing in viruses
